Cysteine Metabolism in Nocardiopsis sinuspersici UTMC102
Subsystem of EMBL GEMs Nocardiopsis sinuspersici UTMC102, a genome-scale metabolic model of Nocardiopsis sinuspersici UTMC102. It holds 8 reactions and 15 genes.
The model file names no subsystems; reactions are grouped by the subsystem or pathway that their identifiers have in BiGG, VMH, KEGG or MetaCyc, so a group may be only a fragment of its pathway.

- Cys-Gly + H2O => L-Cysteine + Glycine in the cytosol. Alanyl aminopeptidase (cys-gly) (EC 3.4.13.18), encoded by WP_077689563.1 or WP_077691468.1.
- L-Cysteine + H2O => Hydrogen sulfide + Ammonium + Pyruvate in the cytosol. Cysteine Desulfhydrase (EC 4.4.1.8), encoded by WP_077688911.1 or WP_077689729.1.
- O-Acetyl-L-serine + Hydrogen sulfide => Acetate + L-Cysteine + H+ in the cytosol. Cysteine synthase (EC 2.5.1.65), encoded by WP_077689091.1 or WP_077693606.1.
- ATP + GTP + H2O + Sulfate => Adenosine 5'-phosphosulfate + GDP + Phosphate + Diphosphate in the cytosol. Sulfate adenyltransferase (EC 2.7.7.4), encoded by WP_077693162.1 or (WP_077691930.1 and WP_077691931.1).
- Adenosine 5'-phosphosulfate + ATP => ADP + H+ + 3'-Phosphoadenylyl sulfate in the cytosol. Adenylyl-sulfate kinase (EC 2.7.1.25), encoded by WP_077693275.1 or (WP_077691930.1 and WP_077691931.1).
- 3'-Phosphoadenylyl sulfate + Reduced thioredoxin => 2 H+ + Adenosine 3',5'-bisphosphate + Sulfite + Oxidized thioredoxin in the cytosol. Phosphoadenylyl-sulfate reductase (thioredoxin) (EC 1.8.4.8), encoded by WP_077690833.1 or WP_077692398.1 or WP_077692601.1.
- H2O + Adenosine 3',5'-bisphosphate => AMP + Phosphate in the cytosol. 3',5'-bisphosphate nucleotidase (EC 3.1.3.7), encoded by WP_077693605.1.
- Acetyl-CoA + L-Serine <=> O-Acetyl-L-serine + Coenzyme A in the cytosol. Serine O-acetyltransferase (EC 2.3.1.30), encoded by WP_077690961.1.